Organism: Paenibacillus pectinilyticus. Proteins placed by automatic annotation (unreviewed entries).

Sub-pathway: (S)-malate from fumarate
Step 1 of 1: fumarate hydratase (EC 4.2.1.2). Genes: fumC (A8709_09820, A0A1C1A5R7)
  (S)-malate = fumarate + H2O [RHEA:12460]

Sub-pathway: oxaloacetate from (S)-malate (quinone route)
Step 1 of 1: malate dehydrogenase (quinone) (EC 1.1.5.4). Genes: mqo (A8709_18725, A0A1C0ZZS9)
  (S)-malate + a quinone = a quinol + oxaloacetate [RHEA:46012]

Sub-pathway: isocitrate from oxaloacetate
Step 1 of 2: citrate synthase (unknown stereospecificity) (EC 2.3.3.16); citrate (Si)-synthase (EC 2.3.3.1). Genes: A8709_27880 (A0A1C0ZUE9), A8709_19140 (A0A1C0ZZY9)
  oxaloacetate + acetyl-CoA + H2O = citrate + CoA + H(+) [RHEA:16845]
Step 2 of 2: aconitate hydratase (EC 4.2.1.3); 2-methylisocitrate dehydratase (EC 4.2.1.99). Genes: A8709_10560 (A0A1C1A684)
  citrate = D-threo-isocitrate [RHEA:10336]
  (2S,3R)-3-hydroxybutane-1,2,3-tricarboxylate = 2-methyl-cis-aconitate + H2O [RHEA:17941]

Sub-pathway: succinate from succinyl-CoA (ligase route)
Step 1 of 1: succinate--CoA ligase (ADP-forming) (EC 6.2.1.5); succinate--CoA ligase (GDP-forming) (EC 6.2.1.4). Genes: sucC (A8709_19850, A0A1C1A0E3), sucD (A8709_19845, A0A1C1A0E6)
  succinate + ATP + CoA = succinyl-CoA + ADP + phosphate [RHEA:17661]
  GTP + succinate + CoA = succinyl-CoA + GDP + phosphate [RHEA:22120]

Pathway: tricarboxylic acid cycle (carbohydrate metabolism) in Paenibacillus pectinilyticus.
